Cellular respiration > tricarboxylic acid cycle > succinate dehydrogenase complex
Sorghum bicolor, MapMan bin assignment (PLAZA 5.0)

Identifier: 2.3.6
Parent bin: Cellular respiration > tricarboxylic acid cycle
Child terms with annotated genes: Cellular respiration > tricarboxylic acid cycle > succinate dehydrogenase complex > components (14); Cellular respiration > tricarboxylic acid cycle > succinate dehydrogenase complex > assembly (3)

Cellular respiration > tricarboxylic acid cycle > succinate dehydrogenase complex > components (14):
- LOC110430932 (uncharacterized LOC110430932)
- LOC110432855 (succinate dehydrogenase [ubiquinone] flavoprotein subunit, mitochondrial)
- LOC110437039 (succinate dehydrogenase subunit 6, mitochondrial)
- LOC110437047 (succinate dehydrogenase [ubiquinone] iron-sulfur subunit 1, mitochondrial)
- LOC8056209 (succinate dehydrogenase subunit 7, mitochondrial)
- LOC8062283 (succinate dehydrogenase subunit 4, mitochondrial)
- LOC8062972 (succinate dehydrogenase subunit 5, mitochondrial)
- LOC8065374 (succinate dehydrogenase [ubiquinone] iron-sulfur subunit 2, mitochondrial)
- LOC8077918 (succinate dehydrogenase subunit 4, mitochondrial)
- LOC8080288 (succinate dehydrogenase subunit 3-1, mitochondrial)
- LOC8083945 (succinate dehydrogenase [ubiquinone] flavoprotein subunit, mitochondrial)
- LOC8085409 (succinate dehydrogenase subunit 5, mitochondrial)
- Sobic.010G015200
- Sobic.010G031000

Cellular respiration > tricarboxylic acid cycle > succinate dehydrogenase complex > assembly (3):
- LOC8071345 (succinate dehydrogenase assembly factor 4, mitochondrial)
- LOC8071346 (succinate dehydrogenase assembly factor 4, mitochondrial)
- LOC8083167 (succinate dehydrogenase assembly factor 2, mitochondrial)
